Organism: Medicago truncatula
Source: MapMan bin assignment (PLAZA 5.0)

Genes assigned to this bin (5):
Medtr2g081040, Medtr3g030700, Medtr3g104100, Medtr3g498695, Medtr7g083900

MapMan bin: External stimuli response > temperature > cold response > ICE-CBF cold acclimation transcriptional cascade > transcription factor (ICE1/2)
Identifier: 26.4.3.4.1
Parent bin: External stimuli response > temperature > cold response > ICE-CBF cold acclimation transcriptional cascade
